# Selenocompound metabolism - Mycolicibacterium vaccae
KEGG pathway mvq00450
Organism: Mycolicibacterium vaccae (Prokaryotes > Bacteria > Actinomycetota > Mycolicibacterium)
Projected from a reference pathway through KEGG orthologs, so not all of it need apply to this organism.
Class: Metabolism > Metabolism of other amino acids

[Reactions]
* L-Selenocysteine => L-Alanine + Hydrogen selenide. L-Selenocysteine + Reduced acceptor <=> Hydrogen selenide + L-Alanine + Acceptor (R03599, EC 4.4.1.16). Catalysed by cysteine desulfurase / selenocysteine lyase: MYVA_2633.
* Hydrogen selenide => Selenophosphoric acid. ATP + Hydrogen selenide + H2O <=> AMP + Selenophosphoric acid + Orthophosphate (R03595, EC 2.7.9.3). Catalysed by selenide, water dikinase: selD (MYVA_0950).
* L-Seryl-tRNA(Sec) + Selenophosphoric acid => L-Selenocysteinyl-tRNA(Sec). L-Seryl-tRNA(Sec) + Selenophosphoric acid <=> L-Selenocysteinyl-tRNA(Sec) + Orthophosphate (R08219, EC 2.9.1.1). Catalysed by L-seryl-tRNA(Ser) seleniumtransferase: selA (MYVA_0952).
* Selenate => Adenylyl selenate. ATP + Selenate <=> Diphosphate + Adenylyl selenate (R04929, EC 2.7.7.4). Catalysed by bifunctional enzyme CysN/CysC: cysNC (MYVA_4194); sulfate adenylyltransferase subunit 2: cysD (MYVA_4195).
* Se-Methyl-L-selenocysteine => Methaneselenol. Se-Methyl-L-selenocysteine + H2O <=> Pyruvate + Ammonia + Methaneselenol (R09366, EC 4.4.1.1). Catalysed by cystathionine gamma-lyase: MYVA_2031.
* L-Selenocysteine => L-Selenocystathionine. O-Phosphorylhomoserine + L-Selenocysteine <=> L-Selenocystathionine + Orthophosphate (R04944, EC 2.5.1.48). Catalysed by cystathionine gamma-synthase: MYVA_4498.
* Selenohomocysteine => L-Selenomethionine. Selenohomocysteine + 5-Methyltetrahydropteroyltri-L-glutamate <=> L-Selenomethionine + Tetrahydropteroyltri-L-glutamate (R09365, EC 2.1.1.13). Catalysed by 5-methyltetrahydrofolate--homocysteine methyltransferase: metH (MYVA_3398).
* L-Selenomethionine => Methaneselenol. L-Selenomethionine + H2O <=> Methaneselenol + Ammonia + 2-Oxobutanoate (R04770, EC 4.4.1.1). Catalysed by cystathionine gamma-lyase: MYVA_2031.
* L-Selenomethionine => Selenomethionyl-tRNA(Met). ATP + L-Selenomethionine + tRNA(Met) <=> AMP + Diphosphate + Selenomethionyl-tRNA(Met) (R04773, EC 6.1.1.10). Catalysed by methionyl-tRNA synthetase: metG (MYVA_4624).
* L-Selenocysteine => L-Selenocystathionine. O-Succinyl-L-homoserine + L-Selenocysteine <=> L-Selenocystathionine + Succinate (R04946, EC 2.5.1.48). Catalysed by cystathionine gamma-synthase: MYVA_4498.
* Selenite => Hydrogen selenide. Hydrogen selenide + 3 NADP+ + 3 H2O <=> Selenite + 3 NADPH + 5 H+ (R03596, EC 1.8.1.9). Catalysed by thioredoxin reductase (NADPH): trx (MYVA_2637), MYVA_1176, trxB (MYVA_5995).
* Methylselenic acid => Methaneselenol. 2 NADPH + 2 H+ + Methylselenic acid <=> 2 NADP+ + 2 H2O + Methaneselenol (R09372, EC 1.8.1.9). Catalysed by thioredoxin reductase (NADPH): trx, MYVA_1176, trxB.
